Pathway: Nitrotoluene degradation - Atlantibacter hermannii
KEGG pathway ahn00633
Organism: Atlantibacter hermannii (Prokaryotes > Bacteria > Enterobacteria > Atlantibacter)
Projected from a reference pathway through KEGG orthologs, so not all of it need apply to this organism.
Class: Metabolism > Xenobiotics biodegradation and metabolism

Reactions:
Trinitrotoluene => 4-Hydroxylamino-2,6-dinitrotoluene. Trinitrotoluene + 2 NADPH + 2 H+ <=> 4-Hydroxylamino-2,6-dinitrotoluene + 2 NADP+ + H2O (R08014, EC 1.-.-.-). Catalysed by nitroreductase: nfsA (NCTC12129_01791); nitroreductase / dihydropteridine reductase: nfnB (NCTC12129_02673); N-ethylmaleimide reductase: nemA_1 (NCTC12129_02350).
2,4-Diamino-6-nitrotoluene <=> 2,4-Diamino-6-hydroxylaminotoluene (R08034, EC 1.12.99.6). Catalysed by hydrogenase large subunit: hybC (NCTC12129_00030); hydrogenase small subunit: hybO (NCTC12129_00033).
Trinitrotoluene => 4-Hydroxylamino-2,6-dinitrotoluene. Trinitrotoluene + 2 NADH + 2 H+ <=> 4-Hydroxylamino-2,6-dinitrotoluene + 2 NAD+ + H2O (R08017, EC 1.-.-.-). Catalysed by nitroreductase: nfsA; nitroreductase / dihydropteridine reductase: nfnB; N-ethylmaleimide reductase: nemA_1.
Trinitrotoluene => 2-Hydroxylamino-4,6-dinitrotoluene. Trinitrotoluene + 2 NADH + 2 H+ <=> 2-Hydroxylamino-4,6-dinitrotoluene + 2 NAD+ + H2O (R08042, EC 1.-.-.-). Catalysed by nitroreductase: nfsA; nitroreductase / dihydropteridine reductase: nfnB; N-ethylmaleimide reductase: nemA_1.
